Organism: Aquilegia oxysepala
Source: MapMan bin assignment (PLAZA 5.0)

Genes assigned to this bin (1):
- Aqoxy7G00931

MapMan bin: Amino acid metabolism > biosynthesis > pyruvate family > alanine > alanine aminotransferase
Identifier: 4.1.3.1.1
Parent bin: Amino acid metabolism > biosynthesis > pyruvate family > alanine
